Myo-inositol biosynthesis in Fusarium zealandicum

Class: Polyol metabolism. Proteins placed by automatic annotation (unreviewed entries).

Sub-pathway: myo-inositol from D-glucose 6-phosphate
Step 1 of 2: inositol-3-phosphate synthase (EC 5.5.1.4). Genes: FZEAL_6588 (A0A8H4UHF3)
  D-glucose 6-phosphate = 1D-myo-inositol 3-phosphate [RHEA:10716]
Step 2 of 2: inositol-phosphate phosphatase (EC 3.1.3.25). Genes: FZEAL_7325 (A0A8H4UGL6), FZEAL_2555 (A0A8H4UR10)
  a myo-inositol phosphate + H2O = myo-inositol + phosphate [RHEA:24056]
